One subsystem of EMBL GEMs Paenibacillus chitinolyticus NBRC 15660, a genome-scale metabolic model of Paenibacillus chitinolyticus NBRC 15660: 3 reactions and 1 gene.
The model file names no subsystems; reactions are grouped by the subsystem or pathway that their identifiers have in BiGG, VMH, KEGG or MetaCyc, so a group may be only a fragment of its pathway.

- 2 Fe3+ [extracellular space] + Ubiquinol [cytosol] => 2 Fe2+ [extracellular space] + 2 H+ [extracellular space] + Ubiquinone [cytosol]. Quinon:iron(III) oxidoreductase, no gene assigned.
- 2 Flavodoxin reduced + H+ + NADH + 2 NADP+ <=> 2 Flavodoxin semi oxidized + NAD+ + 2 NADPH in the cytosol. Flavodoxin : nadp reductase, no gene assigned.
- 3 H+ [cytosol] + NADH [cytosol] + Ubiquinone [cytosol] => NAD+ [cytosol] + 2 H+ [extracellular space] + Ubiquinol [cytosol]. NADH dehydrogenase, encoded by PC41400_RS20220 [WP_042227247_1].

Subsystem: Energy Metabolism